Organism: Ahniella affigens. Proteins placed by automatic annotation (unreviewed entries).

Sub-pathway: isocitrate from oxaloacetate
Step 1 of 2: citrate synthase (unknown stereospecificity) (EC 2.3.3.16); citrate (Si)-synthase (EC 2.3.3.1). Genes: gltA (C7S18_03195, A0A2P1PN31)
  oxaloacetate + acetyl-CoA + H2O = citrate + CoA + H(+) [RHEA:16845]
Step 1 of 2: citrate synthase (unknown stereospecificity) (EC 2.3.3.16); citrate (Si)-synthase (EC 2.3.3.1); 2-methylcitrate synthase (EC 2.3.3.5). Genes: C7S18_08920 (A0A2P1PR25)
  oxaloacetate + acetyl-CoA + H2O = citrate + CoA + H(+) [RHEA:16845]
  propanoyl-CoA + oxaloacetate + H2O = (2S,3S)-2-methylcitrate + CoA + H(+) [RHEA:23780]
Step 2 of 2: aconitate hydratase (EC 4.2.1.3); 2-methylisocitrate dehydratase (EC 4.2.1.99). Genes: acnA (C7S18_04100, A0A2P1PNL7)
  citrate = D-threo-isocitrate [RHEA:10336]
  (2S,3R)-3-hydroxybutane-1,2,3-tricarboxylate = 2-methyl-cis-aconitate + H2O [RHEA:17941]

Sub-pathway: succinate from succinyl-CoA (ligase route)
Step 1 of 1: succinate--CoA ligase (ADP-forming) (EC 6.2.1.5); succinate--CoA ligase (GDP-forming) (EC 6.2.1.4). Genes: sucD (C7S18_18360, A0A2P1PVY5), sucC (C7S18_18365, A0A2P1PW02)
  succinate + ATP + CoA = succinyl-CoA + ADP + phosphate [RHEA:17661]
  GTP + succinate + CoA = succinyl-CoA + GDP + phosphate [RHEA:22120]

Sub-pathway: fumarate from succinate (eukaryal route)
Step 1 of 1: succinate dehydrogenase (EC 1.3.5.1). Genes: C7S18_07315 (A0A2P1PYW9)
  a quinone + succinate = fumarate + a quinol [RHEA:40523]

Sub-pathway: (S)-malate from fumarate
Step 1 of 1: fumarate hydratase (EC 4.2.1.2). Genes: aspA (C7S18_04965, A0A2P1PP27)
  (S)-malate = fumarate + H2O [RHEA:12460]

Not placed at a step:
Other members. Genes: sdhD (C7S18_07310, A0A2P1PQA6)

Pathway: tricarboxylic acid cycle (carbohydrate metabolism) in Ahniella affigens.
